Organism: Hufsiella ginkgonis. Proteins placed by automatic annotation (unreviewed entries).

Member: beta-ketoacyl-[acyl-carrier-protein] synthase III (EC 2.3.1.180). Genes: fabH (GS398_15445, A0A7K1Y0D8), fabH (GS398_16845, A0A7K1Y157)
  malonyl-[ACP] + acetyl-CoA + H(+) = 3-oxobutanoyl-[ACP] + CO2 + CoA [RHEA:12080]
Member: 3-oxoacyl-[acyl-carrier-protein] reductase (EC 1.1.1.100). Genes: fabG (GS398_18490, A0A7K1Y268)
  a (3R)-hydroxyacyl-[ACP] + NADP(+) = a 3-oxoacyl-[ACP] + NADPH + H(+) [RHEA:17397]
Member: beta-ketoacyl-[acyl-carrier-protein] synthase I (EC 2.3.1.41); beta-ketoacyl-[acyl-carrier-protein] synthase II (EC 2.3.1.179). Genes: fabF (GS398_00185, A0A7K1XRT9), fabF (GS398_02480, A0A7K1XT22)
  a fatty acyl-[ACP] + malonyl-[ACP] + H(+) = a 3-oxoacyl-[ACP] + holo-[ACP] + CO2 [RHEA:22836]
  (9Z)-hexadecenoyl-[ACP] + malonyl-[ACP] + H(+) = 3-oxo-(11Z)-octadecenoyl-[ACP] + holo-[ACP] + CO2 [RHEA:55040]
Other members. Genes: acpP (GS398_02475, A0A7K1XT68), accB (GS398_16840, A0A7K1Y148)

Pathway: fatty acid biosynthesis (lipid metabolism) in Hufsiella ginkgonis.
